Peptidoglycan recycling in Vibrio nereis

Class: Cell wall biogenesis. Proteins placed by automatic annotation (unreviewed entries).

Member: N-acetylglucosamine kinase (EC 2.7.1.59). Genes: nagK (AKJ17_08875, A0A0M0HN36)
  N-acetyl-D-glucosamine + ATP = N-acetyl-D-glucosamine 6-phosphate + ADP + H(+) [RHEA:17417]
Member: anhydro-N-acetylmuramic acid kinase (EC 2.7.1.170). Genes: anmK (AKJ17_01940, A0A0M0HSX4)
  1,6-anhydro-N-acetyl-beta-muramate + ATP + H2O = N-acetyl-D-muramate 6-phosphate + ADP + H(+) [RHEA:24952]
Member: N-acetylmuramic acid 6-phosphate etherase (EC 4.2.1.126). Genes: murQ (AKJ17_01945, A0A0M0HTN9)
  N-acetyl-D-muramate 6-phosphate + H2O = N-acetyl-D-glucosamine 6-phosphate + (R)-lactate [RHEA:26410]
Member: UDP-N-acetylmuramate L-alanyl-gamma-D-glutamyl-meso-2,6-diaminoheptanedioate ligase (EC 6.3.2.45). Genes: mpl (AKJ17_13505, A0A0M0HL00)
  UDP-N-acetyl-alpha-D-muramate + L-alanyl-gamma-D-glutamyl-meso-2,6-diaminopimelate + ATP = UDP-N-acetyl-alpha-D-muramoyl-L-alanyl-gamma-D-glutamyl-meso-2,6-diaminopimelate + ADP + phosphate + H(+) [RHEA:29563]
Other members. Genes: nagZ (AKJ17_01935, A0A0M0HSC8)
